Organism: Levilinea saccharolytica. Proteins placed by automatic annotation (unreviewed entries).

Sub-pathway: L-tryptophan from chorismate
Step 3 of 5: phosphoribosylanthranilate isomerase (EC 5.3.1.24). Genes: trpF (ADN01_02895, A0A0P6XYL9)
  N-(5-phospho-beta-D-ribosyl)anthranilate = 1-(2-carboxyphenylamino)-1-deoxy-D-ribulose 5-phosphate [RHEA:21540]
Step 5 of 5: tryptophan synthase (EC 4.2.1.20). Genes: trpB (ADN01_18290, A0A0P6XL04)
  (1S,2R)-1-C-(indol-3-yl)glycerol 3-phosphate + L-serine = D-glyceraldehyde 3-phosphate + L-tryptophan + H2O [RHEA:10532]

Pathway: L-tryptophan biosynthesis (amino-acid biosynthesis) in Levilinea saccharolytica.
